Organism: Candidate division WOR-3 bacterium, genome GCA_020341755.1 (Other_Bacteria); 6 of 9 orthologous groups of one pathway present.

- SecA, Preprotein translocase subunit SecA (COG0653): JSW02_04335 (UCC13095.1, 139 aa), JSW02_11165 (UCC11886.1, 443 aa)
- SecE, Preprotein translocase subunit SecE (COG0690): JSW02_03745 (UCC13088.1, 59 aa)
- SecY, Preprotein translocase subunit SecY (COG0201): JSW02_02990 (UCC12515.1, 437 aa)
- Srp, Signal recognition particle GTPase Srp/Ffh (COG0541): JSW02_10645 (UCC11786.1, 431 aa)
- FtsY, Signal recognition particle GTPase FtsY (COG0552): JSW02_01530 (UCC12245.1, 279 aa)
- YidC, Membrane protein insertase Oxa1/YidC/SpoIIIJ (COG0706): JSW02_10025 (UCC11671.1, 511 aa)
Not found in this genome: SecB (COG1952), SecG (COG1314), Oxa1 (COG1422)

Pathway or system: Sec pathway.
